Murein Recycling in Neptunomonas qingdaonensis CGMCC 1 10971
Subsystem of EMBL GEMs Neptunomonas qingdaonensis CGMCC 1 10971, a genome-scale metabolic model of Neptunomonas qingdaonensis CGMCC 1 10971. It holds 24 reactions and 19 genes.
The model file names no subsystems; reactions are grouped by the subsystem or pathway that their identifiers have in BiGG, VMH, KEGG or MetaCyc, so a group may be only a fragment of its pathway.

1. Murein D,D-endopeptidase (murein4px4px4p) (periplasm) (MDDEP4pp)
   H2O + Three disacharide linked murein units (tetrapeptide crosslinked tetrapeptide (A2pm->D-ala) & tetrapeptide corsslinked tetrapeptide (A2pm->D-ala)) (middle of chain) -> Three disacharide linked murein units (tetrapeptide crosslinked tetrapeptide (A2pm->D-ala), one uncrosslinked tetrapaptide) (middle of chain)  (periplasm)

2. Murein lytic transglycosylase (murein4px4p4p) (periplasm) (MLTGY4pp)
   Three disacharide linked murein units (tetrapeptide crosslinked tetrapeptide (A2pm->D-ala), one uncrosslinked tetrapaptide) (middle of chain) -> N-Acetyl-D-glucosamine(anhydrous)N-Acetylmuramyl-tetrapeptide + Two disacharide linked murein units, tetrapeptide corsslinked tetrapeptide (A2pm->D-ala) (middle of chain)  (periplasm)
   Genes: WP_090724291.1 or WP_090725170.1 or WP_090725952.1 or WP_090726813.1 or WP_090727951.1 or WP_090728045.1

3. GlcNAc-anhMurNAc tetrapeptide transport in via proton symport (periplasm) (AGM4Pt2pp)
   N-Acetyl-D-glucosamine(anhydrous)N-Acetylmuramyl-tetrapeptide [periplasm] + H+ [periplasm] -> N-Acetyl-D-glucosamine(anhydrous)N-Acetylmuramyl-tetrapeptide [cytosol] + H+ [cytosol]
   Genes: WP_090725302.1

4. N-Acetyl-D-glucosamine(anhydrous)N-Acetylmuramyl-tetrapeptide amidase (AGM4PA)
   N-Acetyl-D-glucosamine(anhydrous)N-Acetylmuramyl-tetrapeptide + H2O -> L-alanine-D-glutamate-meso-2,6-diaminoheptanedioate-D-alanine + N-Acetyl-D-glucosamine(anhydrous)N-Acetylmuramic acid  (cytosol)
   Genes: WP_090727053.1 or WP_090728862.1

5. UDP-N-acetylmuramate:L-alanyl-gamma-D-glutamyl-meso-diaminopimelate-D-alanine ligase (UM4PL)
   L-alanine-D-glutamate-meso-2,6-diaminoheptanedioate-D-alanine + ATP + UDP-N-acetylmuramate -> ADP + H+ + Phosphate + UDP-N-acetylmuramoyl-L-alanyl-D-gamma-glutamyl-meso-2,6-diaminopimelate-D-alanine  (cytosol)
   Genes: WP_090728368.1

6. UDP-N-acetylmuramoyl-L-alanyl-D-gamma-glutamyl-meso-2,6-diaminopimelate-D-alanine L,D-carboxypeptidase (UM4PCP)
   H2O + UDP-N-acetylmuramoyl-L-alanyl-D-gamma-glutamyl-meso-2,6-diaminopimelate-D-alanine -> D-Alanine + UDP-N-acetylmuramoyl-L-alanyl-D-gamma-glutamyl-meso-2,6-diaminopimelate  (cytosol)

7. N-Acetyl-D-glucosamine(anhydrous)N-Acetylmuramyl beta -1,4-N-acetylglucosaminidase (AGMH)
   N-Acetyl-D-glucosamine(anhydrous)N-Acetylmuramic acid + H2O -> N-Acetyl-D-glucosamine + 1,6-anhydrous-N-Acetylmuramate  (cytosol)
   Genes: WP_090728016.1

8. N-acetylglucosamine kinase (ACGAMK), EC 2.7.1.59
   N-Acetyl-D-glucosamine + ATP -> N-Acetyl-D-glucosamine 6-phosphate + ADP + H+  (cytosol)

9. 1,6-anhydrous-N-Acetylmuramate kinase (ANHMK)
   1,6-anhydrous-N-Acetylmuramate + ATP + H2O -> N-acetylmuramate 6-phosphate + ADP + H+  (cytosol)
   Genes: WP_090730675.1

10. N-Acetyl-D-glucosamine(anhydrous)N-Acetylmuramyl-tetrapeptide beta -1,4-N-acetylglucosaminidase (AGM4PH)
   N-Acetyl-D-glucosamine(anhydrous)N-Acetylmuramyl-tetrapeptide + H2O -> N-Acetyl-D-glucosamine + 1,6-anhydrous-N-Acetylmuramyl-tetrapeptide  (cytosol)
   Genes: WP_090728016.1

11. Anhydrous-N-Acetylmuramyl-tetrapeptide amidase (AM4PA)
   1,6-anhydrous-N-Acetylmuramyl-tetrapeptide + H2O -> L-alanine-D-glutamate-meso-2,6-diaminoheptanedioate-D-alanine + 1,6-anhydrous-N-Acetylmuramate  (cytosol)
   Genes: WP_090727053.1 or WP_090728862.1

12. Murein D,D-endopeptidase (murein4px4p) (periplasm) (MDDEP1pp)
   H2O + Two disacharide linked murein units, tetrapeptide corsslinked tetrapeptide (A2pm->D-ala) (middle of chain) -> Two linked disacharide tetrapeptide murein units (uncrosslinked, middle of chain)  (periplasm)

13. Murein lytic transglycosylase (murein4p4p) (periplasm) (MLTGY1pp)
   Two linked disacharide tetrapeptide murein units (uncrosslinked, middle of chain) -> 2 N-Acetyl-D-glucosamine(anhydrous)N-Acetylmuramyl-tetrapeptide  (periplasm)
   Genes: WP_090724291.1 or WP_090725170.1 or WP_090725952.1 or WP_090726813.1 or WP_090727951.1 or WP_090728045.1

14. Murein L,D-endopeptidase (murein5px3p) (periplasm) (MLDEP2pp)
   H2O + Two disacharide linked murein units, pentapeptide corsslinked tripeptide (A2pm->A2pm) (middle of chain) -> Two linked disacharide pentapeptide and tripeptide murein units (uncrosslinked, middle of chain)  (periplasm)
   Genes: WP_090726022.1 or WP_090727882.1 or WP_090728500.1 or WP_090728771.1 or WP_090730678.1 or WP_090730985.1

15. Murein lytic transglycosylase (murein4p3p) (periplasm) (MLTGY2pp)
   Two linked disacharide tetrapeptide and tripeptide murein units (uncrosslinked, middle of chain) -> N-Acetyl-D-glucosamine(anhydrous)N-Acetylmuramyl-tripeptide + N-Acetyl-D-glucosamine(anhydrous)N-Acetylmuramyl-tetrapeptide  (periplasm)
   Genes: WP_090724291.1 or WP_090725170.1 or WP_090725952.1 or WP_090726813.1 or WP_090727951.1 or WP_090728045.1

16. N-Acetyl-D-glucosamine(anhydrous)N-Acetylmuramyl-tripeptide amidase (periplasm) (AGM3PApp)
   N-Acetyl-D-glucosamine(anhydrous)N-Acetylmuramyl-tripeptide + H2O -> L-alanine-D-glutamate-meso-2,6-diaminoheptanedioate + N-Acetyl-D-glucosamine(anhydrous)N-Acetylmuramic acid  (periplasm)
   Genes: WP_090727053.1 or WP_090729231.1

17. Tripeptide (LalaDgluMdap) transport via ABC system (periplasm) (3PEPTabcpp)
   ATP [cytosol] + H2O [cytosol] + L-alanine-D-glutamate-meso-2,6-diaminoheptanedioate [periplasm] -> L-alanine-D-glutamate-meso-2,6-diaminoheptanedioate [cytosol] + ADP [cytosol] + H+ [cytosol] + Phosphate [cytosol]

18. UDP-N-acetylmuramate:L-alanyl-gamma-D-glutamyl-meso-diaminopimelate ligase (UM3PL)
   L-alanine-D-glutamate-meso-2,6-diaminoheptanedioate + ATP + UDP-N-acetylmuramate -> ADP + H+ + Phosphate + UDP-N-acetylmuramoyl-L-alanyl-D-gamma-glutamyl-meso-2,6-diaminopimelate  (cytosol)
   Genes: WP_090728368.1

19. GlcNAc-anhMurNAc transport in via proton symport (periplasm) (AGMt2pp)
   N-Acetyl-D-glucosamine(anhydrous)N-Acetylmuramic acid [periplasm] + H+ [periplasm] -> N-Acetyl-D-glucosamine(anhydrous)N-Acetylmuramic acid [cytosol] + H+ [cytosol]
   Genes: WP_090725302.1

20. GlcNAc-anhMurNAc tripeptide transport in via proton symport (periplasm) (AGM3Pt2pp)
   N-Acetyl-D-glucosamine(anhydrous)N-Acetylmuramyl-tripeptide [periplasm] + H+ [periplasm] -> N-Acetyl-D-glucosamine(anhydrous)N-Acetylmuramyl-tripeptide [cytosol] + H+ [cytosol]
   Genes: WP_090725302.1

21. N-Acetyl-D-glucosamine(anhydrous)N-Acetylmuramyl-tripeptide amidase (AGM3PA)
   N-Acetyl-D-glucosamine(anhydrous)N-Acetylmuramyl-tripeptide + H2O -> L-alanine-D-glutamate-meso-2,6-diaminoheptanedioate + N-Acetyl-D-glucosamine(anhydrous)N-Acetylmuramic acid  (cytosol)
   Genes: WP_090727053.1 or WP_090728862.1

22. N-Acetyl-D-glucosamine(anhydrous)N-Acetylmuramyl-tripeptide beta -1,4-N-acetylglucosaminidase (AGM3PH)
   N-Acetyl-D-glucosamine(anhydrous)N-Acetylmuramyl-tripeptide + H2O -> N-Acetyl-D-glucosamine + 1,6-anhydrous-N-Acetylmuramyl-tripeptide  (cytosol)
   Genes: WP_090728016.1

23. Anhydrous-N-Acetylmuramyl-tripeptide amidase (AM3PA)
   1,6-anhydrous-N-Acetylmuramyl-tripeptide + H2O -> L-alanine-D-glutamate-meso-2,6-diaminoheptanedioate + 1,6-anhydrous-N-Acetylmuramate  (cytosol)
   Genes: WP_090727053.1 or WP_090728862.1

24. Murein lytic transglycosylase (murein3p3p) (periplasm) (MLTGY3pp)
   Two linked disacharide tripeptide murein units (uncrosslinked, middle of chain) -> 2 N-Acetyl-D-glucosamine(anhydrous)N-Acetylmuramyl-tripeptide  (periplasm)
   Genes: WP_090724291.1 or WP_090725170.1 or WP_090725952.1 or WP_090726813.1 or WP_090727951.1 or WP_090728045.1

Genes: WP_090727053.1, WP_090728862.1, WP_090729231.1, WP_090728016.1, WP_090725302.1, WP_090730675.1, WP_090726022.1, WP_090727882.1, WP_090728500.1, WP_090728771.1, WP_090730678.1, WP_090730985.1, WP_090724291.1, WP_090725170.1, WP_090725952.1, WP_090726813.1, WP_090727951.1, WP_090728045.1, WP_090728368.1